L-proline biosynthesis in Trichophyton equinum CBS 127.97

Class: Amino-acid biosynthesis. Proteins placed by automatic annotation (unreviewed entries).

Sub-pathway: L-glutamate 5-semialdehyde from L-glutamate
Step 2 of 2: glutamate-5-semialdehyde dehydrogenase (EC 1.2.1.41). Genes: TEQG_07867 (F2Q3Z8)
  L-glutamate 5-semialdehyde + phosphate + NADP(+) = L-glutamyl 5-phosphate + NADPH + H(+) [RHEA:19541]

Sub-pathway: L-glutamate 5-semialdehyde from L-ornithine
Step 1 of 1: ornithine aminotransferase (EC 2.6.1.13). Genes: TEQG_01135 (F2PJM8)
  a 2-oxocarboxylate + L-ornithine = L-glutamate 5-semialdehyde + an L-alpha-amino acid [RHEA:13877]
